RNA processing > organelle machinery > RNA modification > C-to-U RNA editing > PPR-type RNA editing factor activities > RNA editing factor (DYW2)
Schrenkiella parvula, MapMan bin assignment (PLAZA 5.0)

Identifier: 16.11.3.3.4.18
Parent bin: RNA processing > organelle machinery > RNA modification > C-to-U RNA editing > PPR-type RNA editing factor activities

Genes assigned to this bin (2):
- Sp3g28930
- Sp5g08390
